One subsystem of AGORA2 Klebsiella oxytoca ERR2221335, a genome-scale metabolic model of Klebsiella oxytoca ERR2221335, version 2.01: 6 reactions and 13 genes.
Reactions are grouped by the subsystem they have in other AGORA2 strains.

1. Oxaloacetate Decarboxylase, EC 1.1.1.38, 1.1.1.40, 4.1.1.-, 4.1.1.3
   H+ + Oxaloacetate => CO2 + Pyruvate  (cytoplasm)
   Genes: ERR2221335.contigs.RAST.CDS.2194 or ERR2221335.contigs.RAST.CDS.1234 or ERR2221335.contigs.RAST.CDS.4 or ERR2221335.contigs.RAST.CDS.1235 or ERR2221335.contigs.RAST.CDS.2195 or ERR2221335.contigs.RAST.CDS.3 or ERR2221335.contigs.RAST.CDS.2515 or ERR2221335.contigs.RAST.CDS.114

2. Propanoate:CoA ligase (AMP-forming) irreversible
   ATP + H+ + Propionate => Propinol adenylate + Diphosphate  (cytoplasm)
   Genes: ERR2221335.contigs.RAST.CDS.2994

3. Propinol Adenylate:Coa Ligase (AMP-Forming) Ec:6.2.1.17 Ec:6.2.1.1
   Propinol adenylate + CoA <=> AMP + H+ + Propanoyl-CoA  (cytoplasm)
   Genes: ERR2221335.contigs.RAST.CDS.2994

4. ATP:(R)-Glycerate 3-Phosphotransferase Ec:2.7.1.31
   ATP + D-glycerate => 3-Phospho-D-glycerate + ADP + H+  (cytoplasm)
   Genes: ERR2221335.contigs.RAST.CDS.3710 or ERR2221335.contigs.RAST.CDS.3530 or ERR2221335.contigs.RAST.CDS.2615

5. Isocitrate:NADP+ Oxidoreductase (Decarboxylating) Ec:1.1.1.42
   Isocitrate + NADP+ <=> oxalatosuccinate(3-) + H+ + NADPH  (cytoplasm)
   Genes: ERR2221335.contigs.RAST.CDS.1804

6. Oxalosuccinate:NADP+ Oxidoreductase (Decarboxylating) Ec:1.1.1.42
   oxalatosuccinate(3-) + H+ => 2-Oxoglutarate + CO2  (cytoplasm)
   Genes: ERR2221335.contigs.RAST.CDS.1804

Subsystem: Unassigned